Organism: Pseudorhodobacter turbinis S12M18, genome GCF_005234135.1 (Alphaproteobacteria); 5 of 5 orthologous groups of one pathway present.

- DeoD, Purine-nucleoside phosphorylase (COG0813; EC 2.4.2.1): EOK75_RS09340 (WP_137193710.1, 234 aa)
  (1) a purine D-ribonucleoside + phosphate = a purine nucleobase + alpha-D-ribose 1-phosphate. (2) a purine 2'-deoxy-D-ribonucleoside + phosphate = a purine nucleobase + 2-deoxy-alpha-D-ribose 1-phosphate
- XapA, Purine nucleoside phosphorylase (COG0005; EC 2.4.2.1): EOK75_RS19855 (WP_137195717.1, 286 aa)
  (1) a purine D-ribonucleoside + phosphate = a purine nucleobase + alpha-D-ribose 1-phosphate. (2) a purine 2'-deoxy-D-ribonucleoside + phosphate = a purine nucleobase + 2-deoxy-alpha-D-ribose 1-phosphate
- Apt, Adenine/guanine phosphoribosyltransferases (COG0503; EC 2.4.2.7): EOK75_RS19850 (WP_137195716.1, 177 aa)
  AMP + diphosphate = 5-phospho-alpha-D-ribose 1-diphosphate + adenine
- HptA, Hypoxanthine-guanine phosphoribosyltransferase (COG0634; EC 2.4.2.8): EOK75_RS02785 (WP_137192479.1, 181 aa)
  IMP + diphosphate = hypoxanthine + 5-phospho-alpha-D-ribose 1-diphosphate
- Hpt1, Hypoxanthine phosphoribosyltransferase (COG2236; EC  2.4.2.8;EC 2.4.2.22): EOK75_RS03735 (WP_137192643.1, 167 aa)
  IMP + diphosphate = hypoxanthine + 5-phospho-alpha-D-ribose 1-diphosphate; XMP + diphosphate = xanthine + 5-phospho-alpha-D-ribose 1-diphosphate

Pathway or system: Purine salvage.
